Mycolicibacterium sp. TY81

Carbohydrate-active enzymes of this genome, by CAZy family (locus or protein name [GenBank protein]).
Taxonomy ID: 2759662
Lineage: cellular organisms; Bacteria; Bacillati; Actinomycetota; Actinomycetes; Mycobacteriales; Mycobacteriaceae; Mycolicibacterium; unclassified Mycolicibacterium
Glycoside Hydrolases (GH) in 49 proteins; GlycosylTransferases (GT) in 51 proteins; Carbohydrate Esterases (CE) in 21 proteins; Carbohydrate-Binding Modules (CBM) in 6 proteins

GH1
  MTY81_12710 [BCJ79898.1]
GH2
  MTY81_23580 [BCJ80985.1]
  MTY81_22080 [BCJ80835.1]
GH3
  MTY81_39880 [BCJ82615.1]
  MTY81_51950 [BCJ83822.1]
GH5
  MTY81_56150 [BCJ84242.1]
  MTY81_47840 [BCJ83411.1]
GH6
  MTY81_48000 (Cela1) [BCJ83427.1]
GH13
  MTY81_08450 [BCJ79472.1]
  MTY81_27370 (TreY) [BCJ81364.1]
  MTY81_06120 (GlgE) [BCJ79239.1]
  MTY81_47190 (TreS) [BCJ83346.1]
GH15
  MTY81_09520 [BCJ79579.1]
  MTY81_07560 [BCJ79383.1]
GH16
  MTY81_04920 [BCJ79119.1]
  MTY81_30880 [BCJ81715.1]
  MTY81_53060 [BCJ83933.1]
GH25
  MTY81_41590 [BCJ82786.1]
GH38
  MTY81_38250 [BCJ82452.1]
GH39
  MTY81_26730 [BCJ81300.1]
  MTY81_15580 [BCJ80185.1]
  MTY81_10150 [BCJ79642.1]
  MTY81_47810 [BCJ83408.1]
  MTY81_60920 [BCJ84719.1]
  MTY81_38340 [BCJ82461.1]
  MTY81_47170 [BCJ83344.1]
  MTY81_33000 [BCJ81927.1]
GH57
  MTY81_27920 [BCJ81419.1]
GH63
  MTY81_49270 [BCJ83554.1]
GH65
  MTY81_35890 [BCJ82216.1]
GH76
  MTY81_54270 [BCJ84054.1]
GH77
  MTY81_24490 (MalQ) [BCJ81076.1]
GH183
  MTY81_29700 [BCJ81597.1]
  MTY81_54440 [BCJ84071.1]
  MTY81_44690 [BCJ83096.1]
  MTY81_40050 [BCJ82632.1]
GHnc
  MTY81_08720 [BCJ79499.1]
  MTY81_10420 [BCJ79669.1]
  MTY81_04260 [BCJ79053.1]
  MTY81_18510 [BCJ80478.1]
  MTY81_08920 [BCJ79519.1]
  MTY81_00940 (LpqU) [BCJ78721.1]
  MTY81_07920 [BCJ79419.1]
  MTY81_34550 [BCJ82082.1]
  MTY81_48520 [BCJ83479.1]
GT1
  MTY81_17130 [BCJ80340.1]
  MTY81_20900 (fragment) [BCJ80717.1]
GT2
  MTY81_21100 [BCJ80737.1]
  MTY81_05200 [BCJ79147.1]
  MTY81_27460 (Ppm1) [BCJ81373.1]
  MTY81_02360 [BCJ78863.1]
  MTY81_01270 [BCJ78754.1]
  MTY81_46460 (Glft2) [BCJ83273.1]
  MTY81_37840 [BCJ82411.1]
  MTY81_43960 [BCJ83023.1]
  MTY81_32790 [BCJ81906.1]
  MTY81_46020 (Glft1) [BCJ83229.1]
GT4
  MTY81_21990 [BCJ80826.1]
  MTY81_18350 (PimA) [BCJ80462.1]
  MTY81_21950 [BCJ80822.1]
  MTY81_21920 [BCJ80819.1]
  MTY81_04080 [BCJ79035.1]
  MTY81_27930 [BCJ81420.1]
  MTY81_12090 (PimB) [BCJ79836.1]
  MTY81_21930 [BCJ80820.1]
  MTY81_51820 [BCJ83809.1]
  MTY81_38960 (MgtA) [BCJ82523.1]
  MTY81_39750 (MshA) [BCJ82602.1]
  MTY81_33060 [BCJ81933.1]
GT20
  MTY81_41870 (OtsA) [BCJ82814.1]
GT28
  MTY81_12520 (MurG) [BCJ79879.1]
GT35
  MTY81_06130 [BCJ79240.1]
GT39
  MTY81_00640 [BCJ78691.1]
GT51
  MTY81_44430 (Pona2) [BCJ83070.1]
  MTY81_49150 (Pona1) [BCJ83542.1]
GT53
  MTY81_46160 [BCJ83243.1]
  MTY81_46150 [BCJ83242.1]
  MTY81_46170 [BCJ83244.1]
  MTY81_57860 (EmbB) [BCJ84413.1]
GT81
  MTY81_04040 (GpgS) [BCJ79031.1]
GT85
  MTY81_21530 (fragment) [BCJ80780.1]
  MTY81_62780 (fragment) [BCJ84905.1]
  MTY81_46140 (AftA) [BCJ83241.1]
  MTY81_62770 (fragment) [BCJ84904.1]
  MTY81_44220 (AftA) (fragment) [BCJ83049.1]
  MTY81_62760 (fragment) [BCJ84903.1]
GT87
  MTY81_12160 [BCJ79843.1]
  MTY81_03600 (PimE) (fragment) [BCJ78987.1]
  MTY81_46960 [BCJ83323.1]
GT89
  MTY81_46430 [BCJ83270.1]
GT119
  MTY81_12510 (FtsW) [BCJ79878.1]
  MTY81_49900 [BCJ83617.1]
GT121
  MTY81_21960 [BCJ80823.1]
GTnc
  MTY81_21080 (fragment) [BCJ80735.1]
  MTY81_33050 [BCJ81932.1]
  MTY81_33030 [BCJ81930.1]
CE1
  MTY81_29930 (FbpB) [BCJ81620.1]
  MTY81_04890 [BCJ79116.1]
  MTY81_47320 [BCJ83359.1]
  MTY81_46400 [BCJ83267.1]
  MTY81_46410 (FbpB) [BCJ83268.1]
CE4
  MTY81_02270 [BCJ78854.1]
  MTY81_56470 [BCJ84274.1]
CE5
  MTY81_28790 [BCJ81506.1]
  MTY81_01210 [BCJ78748.1]
  MTY81_24800 [BCJ81107.1]
  MTY81_22860 [BCJ80913.1]
  MTY81_00990 (Cut1) [BCJ78726.1]
  MTY81_36980 [BCJ82325.1]
  MTY81_36990 (Cut2) [BCJ82326.1]
  MTY81_31110 [BCJ81738.1]
  MTY81_35250 [BCJ82152.1]
  MTY81_31720 [BCJ81799.1]
  MTY81_37010 (Cut2) [BCJ82328.1]
CE9
  MTY81_34080 (NagA) [BCJ82035.1]
CE14
  MTY81_02110 (McA) [BCJ78838.1]
  MTY81_03690 (MshB) [BCJ78996.1]
CBM2
  MTY81_22740 [BCJ80901.1]
CBM48+GH13
  MTY81_06110 (GlgB) [BCJ79238.1]
  MTY81_27380 (TreZ) [BCJ81365.1]
  MTY81_27360 (GlgX) [BCJ81363.1]
  MTY81_35010 (GlgX) [BCJ82128.1]
CBM50
  MTY81_24470 [BCJ81074.1]